Organism: Leifsonia soli. Proteins placed by automatic annotation (unreviewed entries).

Member: purine-nucleoside phosphorylase (EC 2.4.2.1). Genes: BJ963_000110 (A0A852SUZ7)
  a purine 2'-deoxy-D-ribonucleoside + phosphate = a purine nucleobase + 2-deoxy-alpha-D-ribose 1-phosphate [RHEA:36431]

Pathway: purine nucleoside salvage (purine metabolism) in Leifsonia soli.
